One subsystem of Chlorella Ohadii GEM (fayazsoleymani/c_ohadii_GEM), a genome-scale metabolic model of Chlorella ohadii: 3 reactions and 4 genes.
The model file names no subsystems; reactions are grouped by the subsystem or pathway that their identifiers have in BiGG, VMH, KEGG or MetaCyc, so a group may be only a fragment of its pathway.

- preuroporphyrinogen [chloroplast] + 2.0427e-05 prot_KAI7846153.1 [0] → H2O [chloroplast] + uroporphyrinogen-III [chloroplast]. uroporphyrinogen III cosynthetase;uroporphyrinogen-III synthase;uroporphyrinogen III synthase (EC 4.2.1.75), encoded by KAI7846011.1.
- 4 porphobilinogen [mitochondrion] + H2O [mitochondrion] → pmet_OHMETHYLBILANESYN-RXN [0]. hydroxymethylbilane synthase;porphobilinogen deaminase (EC 2.5.1.61), encoded by KAI7844903.1 or KAI7844904.1.
- 2 5-aminolevulinate [thylakoidPlastid] + 2.10442e-05 prot_KAI7840564.1 [0] → H+ [thylakoidPlastid] + 2 H2O [thylakoidPlastid] + porphobilinogen [thylakoidPlastid]. porphobilinogen synthase (EC 4.2.1.24), encoded by KAI7836625.1.

Genes: KAI7846011.1, KAI7844903.1, KAI7844904.1, KAI7836625.1

Subsystem: tetrapyrrole biosynthesis II (from glycine)